MapMan bin: Nutrient uptake > metal homeostasis > iron
Species: Beta vulgaris
Database: MapMan bin assignment (PLAZA 5.0)
Identifier: 25.4.2
Parent bin: Nutrient uptake > metal homeostasis
Child terms with annotated genes: Nutrient uptake > metal homeostasis > iron > regulation (20); Nutrient uptake > metal homeostasis > iron > chelation-based strategy uptake (8); Nutrient uptake > metal homeostasis > iron > iron storage (5); Nutrient uptake > metal homeostasis > iron > long-distance iron transport (10)

Nutrient uptake > metal homeostasis > iron > regulation (20):
EL10Ac6g13290, EL10Ac3g05030, EL10Ac6g13293, EL10Ac6g14339, EL10Ac3g07221, EL10Ac4g07986, EL10As5g23565, EL10Ac6g13292, EL10Ac6g14580, EL10Ac3g07224, EL10Ac3g07220, EL10Ac9g21441, EL10Ac9g22143, EL10Ac3g07228, EL10Ac3g04978, EL10Ac9g22622, EL10Ac6g13294, EL10Ac8g19291, EL10Ac7g16410, EL10Ac9g22142

Nutrient uptake > metal homeostasis > iron > chelation-based strategy uptake (8):
EL10Ac4g08883, EL10Ac6g15437, EL10Ac8g19252, EL10Ac5g12436, EL10Ac5g12434, EL10Ac4g09455, EL10Ac3g05218, EL10Ac4g10365

Nutrient uptake > metal homeostasis > iron > iron storage (5):
EL10Ac2g04893, EL10Ac4g08432, EL10Ac5g12503, EL10Ac8g20121, EL10Ac9g22281

Nutrient uptake > metal homeostasis > iron > long-distance iron transport (10):
EL10Ac2g04329 EL10Ac6g13655 EL10Ac6g14542 EL10Ac6g14543 EL10Ac6g14544 EL10Ac6g14545 EL10Ac7g16784 EL10Ac7g17016 EL10Ac9g21333 EL10As8g23831
